2-deoxy-D-ribose 1-phosphate degradation in Brachybacterium alimentarium

Class: Carbohydrate degradation. Proteins placed by automatic annotation (unreviewed entries).

Sub-pathway: D-glyceraldehyde 3-phosphate and acetaldehyde from 2-deoxy-alpha-D-ribose 1-phosphate
Step 2 of 2: deoxyribose-phosphate aldolase (EC 4.1.2.4). Genes: deoC (CIK66_09800, A0A2A3YIH9)
  2-deoxy-D-ribose 5-phosphate = D-glyceraldehyde 3-phosphate + acetaldehyde [RHEA:12821]
